Alpha-ribazole biosynthesis in Mycobacterium dioxanotrophicus

Class: Nucleoside biosynthesis. Proteins placed by automatic annotation (unreviewed entries).

Sub-pathway: alpha-ribazole from 5,6-dimethylbenzimidazole
Step 1 of 2: nicotinate-nucleotide--dimethylbenzimidazole phosphoribosyltransferase (EC 2.4.2.21). Genes: cobT (BTO20_13385, A0A1Y0CF50)
  5,6-dimethylbenzimidazole + nicotinate beta-D-ribonucleotide = alpha-ribazole 5'-phosphate + nicotinate + H(+) [RHEA:11196]
